Acetyl-CoA biosynthesis in Flavobacterium hercynium

Class: Metabolic intermediate biosynthesis. Proteins placed by automatic annotation (unreviewed entries).

Sub-pathway: acetyl-CoA from acetate
Step 1 of 2: acetate kinase (EC 2.7.2.1). Genes: ackA (B0A66_16025, A0A226H0A9)
  acetate + ATP = acetyl phosphate + ADP [RHEA:11352]
Step 2 of 2: phosphate acetyltransferase (EC 2.3.1.8). Genes: B0A66_16030 (A0A226H058)
  acetyl-CoA + phosphate = acetyl phosphate + CoA [RHEA:19521]
